Heme synthesis in Sphingomonas paucimobilis HER1398
Subsystem of AGORA2 Sphingomonas paucimobilis HER1398, a genome-scale metabolic model of Sphingomonas paucimobilis HER1398, version 2.01. It holds 9 reactions and 9 genes.

- Fe2+ + Protoporphyrin -> 2 proton + Protoheme in the cytosol. Ferrochelatase, Cytosol, encoded by g.210585.CDS.3592. MetaNetX MNXR70157.
- Farnesyl diphosphate + Water + Protoheme -> Heme O + Diphosphate in the cytosol. Heme O synthase (EC 2.5.1.-), encoded by g.210585.CDS.3580. MetaNetX MNXR83103.
- L-Glutamate 1-semialdehyde <-> 5-Amino-4-oxopentanoate in the cytosol. glutamate-1-semialdehyde aminotransferase (EC 5.4.3.8), encoded by g.210585.CDS.2469 or g.210585.CDS.123. MetaNetX MNXR2422.
- 2 5-Amino-4-oxopentanoate -> 2 Water + proton + Porphobilinogen in the cytosol. Porphobilinogen Synthase (EC 4.2.1.24), encoded by g.210585.CDS.360. Rhea 24067; KEGG R00036; MetaNetX MNXR103095.
- Water + 4 Porphobilinogen -> Hydroxymethylbilane + 4 Ammonium in the cytosol. Hydroxymethylbilane Synthase (EC 2.5.1.61, 4.3.1.8), encoded by g.210585.CDS.257. Rhea 13188; KEGG R00084; MetaNetX MNXR100658.
- Hydroxymethylbilane -> Water + Uroporphyrinogen III in the cytosol. Uroporphyrinogen-Iii Synthase (EC 4.2.1.75), encoded by g.210585.CDS.2203. KEGG R03165; MetaNetX MNXR105139.
- 4 proton + Uroporphyrinogen III -> 4 Carbon dioxide + Coproporphyrinogen III in the cytosol. Uroporphyrinogen Decarboxylase (Uroporphyrinogen Iii) (EC 4.1.1.37), encoded by g.210585.CDS.153. KEGG R03197; MetaNetX MNXR105140.
- Coproporphyrinogen III + 2 proton + O2 -> 2 Carbon dioxide + 2 Water + Protoporphyrinogen IX in the cytosol. Coproporphyrinogen Oxidase (O2 Required) (EC 1.3.3.3), encoded by g.210585.CDS.3274. Rhea 18260; KEGG R03220; MetaNetX MNXR96880.
- UroporphyrinogenI + 4 proton -> 4 Carbon dioxide + Coproporphyrinogen I in the cytosol. uroporphyrinogen decarboxylase (uroporphyrinogen I) (EC 4.1.1.37), encoded by g.210585.CDS.153. MetaNetX MNXR5289.